Organism: Allofrancisella frigidaquae. Proteins placed by automatic annotation (unreviewed entries).

Sub-pathway: L-glutamate from L-proline
Step 2 of 2: L-glutamate gamma-semialdehyde dehydrogenase (EC 1.2.1.88); proline dehydrogenase (EC 1.5.5.2). Genes: putA (E3E15_03665, A0A6M3HTB2)
  L-glutamate 5-semialdehyde + NAD(+) + H2O = L-glutamate + NADH + 2 H(+) [RHEA:30235]
  L-proline + a quinone = (S)-1-pyrroline-5-carboxylate + a quinol + H(+) [RHEA:23784]

Pathway: L-proline degradation into L-glutamate (amino-acid degradation) in Allofrancisella frigidaquae.
